A KEGG organism pathway
Organism: Lacticaseibacillus rhamnosus GG (Prokaryotes > Bacteria > Bacilli > Lacticaseibacillus)
Genes are placed on KEGG's reference pathway by orthology. The organism may not use every step.

## Reactions
3-Oxopropanoate => Acetyl-CoA. 3-Oxopropanoate + CoA + NAD+ <=> Acetyl-CoA + CO2 + NADH + H+ (R00705, EC 1.2.1.18, 1.2.1.27). Catalysed by malonate-semialdehyde dehydrogenase (acetylating) / methylmalonate-semialdehyde dehydrogenase: iolA (LGG_00262).
3-Oxopropanoate => Acetyl-CoA. 3-Oxopropanoate + CoA + NADP+ <=> Acetyl-CoA + CO2 + NADPH + H+ (R00706, EC 1.2.1.18). Catalysed by malonate-semialdehyde dehydrogenase (acetylating) / methylmalonate-semialdehyde dehydrogenase: iolA.
Propanoyl phosphate <=> Propanoyl-CoA. Propanoyl-CoA + Orthophosphate <=> Propanoyl phosphate + CoA (R00921, EC 2.3.1.8). Catalysed by phosphate acetyltransferase: pta (LGG_00959).
2-Oxobutanoate <=> Propanoyl-CoA. 2-Oxobutanoate + CoA <=> Propanoyl-CoA + Formate (R06987, EC 2.3.1.54). Catalysed by formate C-acetyltransferase: pflB (LGG_01421).
Enzyme N6-(dihydrolipoyl)lysine => Enzyme N6-(lipoyl)lysine. Enzyme N6-(dihydrolipoyl)lysine + NAD+ <=> Enzyme N6-(lipoyl)lysine + NADH + H+ (R07618, EC 1.8.1.4). Catalysed by dihydrolipoyl dehydrogenase: pdhD (LGG_01323).
Propanoate <=> Propanoyl phosphate. ATP + Propanoate <=> ADP + Propanoyl phosphate (R01353, EC 2.7.2.1). Catalysed by acetate kinase: ackA (LGG_00190), ackA (LGG_02183).
Propenoyl-CoA => Propanoyl-CoA. Propanoyl-CoA + NADP+ <=> Propenoyl-CoA + NADPH + H+ (R00919, EC 1.3.1.-). Catalysed by acrylyl-CoA reductase (NADPH): yhdH (LGG_00692).
Acetyl-CoA => Malonyl-CoA. ATP + Acetyl-CoA + HCO3- <=> ADP + Orthophosphate + Malonyl-CoA (R00742, EC 6.4.1.2). Catalysed by acetyl-CoA carboxylase, biotin carboxylase subunit: accC (LGG_02112); acetyl-CoA carboxylase carboxyl transferase subunit alpha: accA (LGG_02110); acetyl-CoA carboxylase carboxyl transferase subunit beta: accD (LGG_02111); acetyl-CoA carboxylase biotin carboxyl carrier protein: accB (LGG_02114).
(S)-Methylmalonate semialdehyde => Propanoyl-CoA. (S)-Methylmalonate semialdehyde + CoA + NAD+ <=> Propanoyl-CoA + CO2 + NADH + H+ (R00935, EC 1.2.1.27). Catalysed by malonate-semialdehyde dehydrogenase (acetylating) / methylmalonate-semialdehyde dehydrogenase: iolA.
2-Hydroxybutanoic acid <=> 2-Oxobutanoate. 2-Hydroxybutanoic acid + NAD+ <=> 2-Oxobutanoate + NADH + H+ (R01000, EC 1.1.1.27). Catalysed by L-lactate dehydrogenase: ldh (LGG_00606), LGG_01324, ldh (LGG_02523), hicD (LGG_02591).

This pathway is Propanoate metabolism - Lacticaseibacillus rhamnosus GG.
KEGG pathway lrh00640
Class: Metabolism > Carbohydrate metabolism
